DUMP biosynthesis in Polynucleobacter antarcticus

Class: Pyrimidine metabolism. Proteins placed by automatic annotation (unreviewed entries).

Sub-pathway: dUMP from dCTP (dUTP route)
Step 1 of 2: dCTP deaminase (EC 3.5.4.13). Genes: dcd (DCO16_02695, A0A6M9PNU9)
  dCTP + H2O + H(+) = dUTP + NH4(+) [RHEA:22680]
Step 2 of 2: dUTP diphosphatase (EC 3.6.1.23). Genes: dut (DCO16_09445, A0A6M9PLX9)
  dUTP + H2O = dUMP + diphosphate + H(+) [RHEA:10248]
